MapMan bin: Protein translocation > peroxisome > importomer translocation system > cargo-receptor system
Species: Dioscorea dumetorum
Database: MapMan bin assignment (PLAZA 5.0)
Identifier: 23.4.1.1
Parent bin: Protein translocation > peroxisome > importomer translocation system
Child terms with annotated genes: Protein translocation > peroxisome > importomer translocation system > cargo-receptor system > component Pex5 (2); Protein translocation > peroxisome > importomer translocation system > cargo-receptor system > component Pex7 (2)

Protein translocation > peroxisome > importomer translocation system > cargo-receptor system > component Pex5 (2):
DDU473G0004, DDU888G0068

Protein translocation > peroxisome > importomer translocation system > cargo-receptor system > component Pex7 (2):
DDU521G0107, DDU535G0006
